Peptidoglycan biosynthesis in Actinoplanes sp. N902-109
Subsystem of KBase model GCF_000389965.1, a genome-scale metabolic model of Actinoplanes sp. N902-109. It holds 7 reactions and 5 genes.
The model file names no subsystems; reactions are grouped by the subsystem or pathway that their identifiers have in BiGG, VMH, KEGG or MetaCyc, so a group may be only a fragment of its pathway.

1. Undecaprenyl-diphosphate phosphohydrolase, EC 3.6.1.27
   H2O + Bactoprenyl diphosphate => Phosphate + 2 H+ + Undecaprenylphosphate  (cytosol)
   Genes: L083_RS19310

2. UDPMurAc(oyl-L-Ala-D-gamma-Glu-L-Lys-D-Ala-D-Ala):undecaprenyl-phosphate phospho-N-acetylmuramoyl-pentapeptide-transferase, EC 2.7.8.13
   Undecaprenylphosphate + UDPMurAc(oyl-L-Ala-D-gamma-Glu-L-Lys-D-Ala-D-Ala) <=> UMP + MurAc(oyl-L-Ala-D-gamma-Glu-L-Lys-D-Ala-D-Ala)-diphospho- undecaprenol  (cytosol)
   Genes: L083_RS09975

3. UDP-N-acetylmuramoyl-L-alanyl-gamma-D-glutamyl-meso-2,6-diaminopimeloyl-D-alanyl-D-alanine:undecaprenyl-phosphate phospho-N-acetylmuramoyl-pentapeptide-transferase, EC 2.7.8.13
   Undecaprenylphosphate + UDP-N-acetylmuramoyl-L-alanyl-D-glutamyl-6-carboxy-L-lysyl-D-alanyl- D-alanine <=> UMP + Undecaprenyl-diphospho-N-acetylmuramoyl-L-alanyl-D-glutamyl-meso-2-6-diaminopimeloyl-D-alanyl-D-alanine  (cytosol)
   Genes: L083_RS09975

4. UDP-N-acetyl-D-glucosamine:undecaprenyl-diphospho-N-acetylmuramoyl-L-alanyl-gamma-D-glutamyl-meso-2,6-diaminopimeloyl-D-alanyl-D-alanine 4-beta-N-acetylglucosaminlytransferase, EC 2.4.1.227
   UDP-N-acetylglucosamine + Undecaprenyl-diphospho-N-acetylmuramoyl-L-alanyl-D-glutamyl-meso-2-6-diaminopimeloyl-D-alanyl-D-alanine <=> UDP + Undecaprenyl-diphospho-N-acetylmuramoyl--N-acetylglucosamine-L-ala-D-glu-meso-2-6-diaminopimeloyl-D-ala-D-ala  (cytosol)
   Genes: L083_RS09985

5. Undecaprenyl-diphospho-N-acetylmuramoyl-(N-acetylglucosamine)-, EC 6.3.1.2
   ATP + NH3 + Undecaprenyl-diphospho-N-acetylmuramoyl--N-acetylglucosamine-L-ala-D-glu-meso-2-6-diaminopimeloyl-D-ala-D-ala => ADP + Phosphate + H+ + Undecaprenyl-diphospho-N-acetylmuramoyl-(N-acetylglucosamine)-L-alanyl-D-glutaminyl-meso-2,6-diaminopimeloyl-D-alanyl-D-alanine  (cytosol)
   Genes: L083_RS09145 and L083_RS09085

6. UDP-N-acetyl-D-glucosamine:N-acetyl-alpha-D-muramyl(oyl-L-Ala-gamma-D-Glu-L-Lys-D-Ala-D-Ala)-diphosphoundecaprenol 4-beta-N-acetylglucosaminlytransferase, EC 2.4.1.227
   UDP-N-acetylglucosamine + MurAc(oyl-L-Ala-D-gamma-Glu-L-Lys-D-Ala-D-Ala)-diphospho- undecaprenol <=> UDP + Undecaprenyl-diphospho-N-acetylmuramoyl-(N-acetylglucosamine)-L-alanyl-gamma-D-glutamyl-L-lysyl-D-alanyl-D-alanine  (cytosol)
   Genes: L083_RS09985

7. Undecaprenyl-diphospho-N-acetylmuramoyl-(N-acetylglucosamine)-L-alanyl-gamma-D-glutamyl-L-lysyl-D-alanyl-D-alanine:ammonia ligase (ADP-forming), EC 6.3.5.-
   ATP + NH3 + Undecaprenyl-diphospho-N-acetylmuramoyl-(N-acetylglucosamine)-L-alanyl-gamma-D-glutamyl-L-lysyl-D-alanyl-D-alanine => ADP + Phosphate + H+ + Undecaprenyl-diphospho-N-acetylmuramoyl-(N-acetylglucosamine)-L-alanyl-D-isoglutaminyl-L-lysyl-D-alanyl-D-alanine  (cytosol)
   Genes: L083_RS09145 and L083_RS09085